One subsystem of EMBL GEMs Salinicoccus carnicancri Crm, a genome-scale metabolic model of Salinicoccus carnicancri Crm: 106 reactions and 104 genes.
The model file names no subsystems; reactions are grouped by the subsystem or pathway that their identifiers have in BiGG, VMH, KEGG or MetaCyc, so a group may be only a fragment of its pathway.

reaction | equation | compartment | EC | gene rule | PMID
Acyl-carrier protein synthase | Apoprotein + CoA → Acyl carrier protein + H+ + Adenosine 3',5'-bisphosphate | cytosol | 2.7.8.7 | WP_017549581.1 | -
4-amino-4-deoxychorismate synthase | Chorismate + L-Glutamine → 4-amino-4-deoxychorismate + L-Glutamate | cytosol | 2.6.1.85 | WP_017547847.1 | -
4-aminobenzoate synthase | 4-amino-4-deoxychorismate → 4-Aminobenzoate + H+ + Pyruvate | cytosol | 4.1.3.38 | WP_017547847.1 or WP_017548773.1 | -
Dihydropteroate synthase | 4-Aminobenzoate + 6-hydroxymethyl-dihydropterin pyrophosphate → Dihydropteroate + Diphosphate | cytosol | 2.5.1.15 | WP_017550038.1 | -
Dihydrofolate synthase | ATP + Dihydropteroate + L-Glutamate → ADP + 7,8-Dihydrofolate + H+ + Phosphate | cytosol | 6.3.2.17 | WP_017549030.1 | -
Dihydrofolate reductase | 7,8-Dihydrofolate + H+ + NADPH ⇌ NADP+ + 5,6,7,8-Tetrahydrofolate | cytosol | 1.5.1.3 | WP_017548972.1 or WP_017549331.1 or WP_017549478.1 | -
1-deoxy-D-xylulose 5-phosphate synthase | Glyceraldehyde 3-phosphate + H+ + Pyruvate → CO2 + 1-deoxy-D-xylulose 5-phosphate | cytosol | 2.2.1.7 | WP_017548887.1 | -
1-deoxy-D-xylulose reductoisomerase | 1-deoxy-D-xylulose 5-phosphate + H+ + NADPH → 2-C-methyl-D-erythritol 4-phosphate + NADP+ | cytosol | 1.1.1.267 | WP_017548540.1 | -
2-C-methyl-D-erythritol 4-phosphate cytidylyltransferase | 2-C-methyl-D-erythritol 4-phosphate + CTP + H+ → 4-(cytidine 5'-diphospho)-2-C-methyl-D-erythritol + Diphosphate | cytosol | 2.7.7.60 | WP_017549987.1 | -
4-(cytidine 5'-diphospho)-2-C-methyl-D-erythritol kinase | 4-(cytidine 5'-diphospho)-2-C-methyl-D-erythritol + ATP → 2-phospho-4-(cytidine 5'-diphospho)-2-C-methyl-D-erythritol + ADP + H+ | cytosol | 2.7.1.148 | WP_017550056.1 | -
2-C-methyl-D-erythritol 2,4-cyclodiphosphate synthase | 2-phospho-4-(cytidine 5'-diphospho)-2-C-methyl-D-erythritol → 2-C-methyl-D-erythritol 2,4-cyclodiphosphate + CMP | cytosol | 4.6.1.12 | WP_017549986.1 | -
2C-methyl-D-erythritol 2,4 cyclodiphosphate dehydratase | 2-C-methyl-D-erythritol 2,4-cyclodiphosphate + NADH → 1-hydroxy-2-methyl-2-(E)-butenyl 4-diphosphate + H2O + NAD+ | cytosol | - | WP_017548843.1 | -
1-hydroxy-2-methyl-2-(E)-butenyl 4-diphosphate reductase (dmpp) | H+ + 1-hydroxy-2-methyl-2-(E)-butenyl 4-diphosphate + NADH → Dimethylallyl diphosphate + H2O + NAD+ | cytosol | 1.17.1.2 | WP_017548837.1 or WP_017548928.1 | -
Dimethylallyltranstransferase | Dimethylallyl diphosphate + Isopentenyl diphosphate → Geranyl diphosphate + Diphosphate | cytosol | 2.5.1.1 | WP_017548886.1 | -
Geranyltranstransferase | Geranyl diphosphate + Isopentenyl diphosphate → Farnesyl diphosphate + Diphosphate | cytosol | 2.5.1.10 | WP_017548886.1 | -
Heme O synthase | Farnesyl diphosphate + H2O + Protoheme → Heme O + Diphosphate | cytosol | 2.5.1.- | WP_017548430.1 | -
Octaprenyl pyrophosphate synthase | Farnesyl diphosphate + 5 Isopentenyl diphosphate → All-trans-Octaprenyl diphosphate + 5 Diphosphate | cytosol | 2.5.1.90 | - | -
1,4-dihydroxy-2-naphthoate octaprenyltransferase | 1,4-Dihydroxy-2-naphthoate + All-trans-Octaprenyl diphosphate → 2-Demethylmenaquinone 8 + CO2 + H+ + Diphosphate | cytosol | - | WP_017549205.1 | -
S-adenosylmethione:2-demethylmenaquinone methyltransferase | 2-Demethylmenaquinone 8 + S-Adenosyl-L-methionine → S-Adenosyl-L-homocysteine + H+ + Menaquinone 8 | cytosol | - | WP_017549476.1 or WP_017549904.1 | -
1-hydroxy-2-methyl-2-(E)-butenyl 4-diphosphate reductase (ipdp) | H+ + 1-hydroxy-2-methyl-2-(E)-butenyl 4-diphosphate + NADH → H2O + Isopentenyl diphosphate + NAD+ | cytosol | 1.17.1.2 | WP_017548837.1 or WP_017548928.1 | -
Glutamyl-tRNA synthetase | ATP + L-Glutamate + TRNA (Glu) → AMP + L-Glutamyl-tRNA(Glu) + Diphosphate | cytosol | 6.1.1.24 | WP_017549985.1 | -
Glutamyl-tRNA reductase | L-Glutamyl-tRNA(Glu) + H+ + NADPH → L-Glutamate 1-semialdehyde + NADP+ + TRNA (Glu) | cytosol | 1.2.1.70 | WP_017549039.1 | -
Glutamate-1-semialdehyde aminotransferase | L-Glutamate 1-semialdehyde ⇌ 5-Amino-4-oxopentanoate | cytosol | 5.4.3.8 | WP_017549034.1 or WP_017549268.1 | -
Porphobilinogen synthase | 2 5-Amino-4-oxopentanoate → H+ + 2 H2O + Porphobilinogen | cytosol | 4.2.1.24 | WP_017549035.1 | -
Hydroxymethylbilane synthase | H2O + 4 Porphobilinogen → Hydroxymethylbilane + 4 Ammonium | cytosol | 4.3.1.8 | WP_017549037.1 | -
Uroporphyrinogen-III synthase | Hydroxymethylbilane → H2O + Uroporphyrinogen III | cytosol | 4.2.1.75 | WP_017549036.1 | -
Uroporphyrinogen decarboxylase (uroporphyrinogen III) | 4 H+ + Uroporphyrinogen III → 4 CO2 + Coproporphyrinogen III | cytosol | 4.1.1.37 | WP_017549222.1 | -
Coproporphyrinogen oxidase (O2 required) | Coproporphyrinogen III + 2 H+ + O2 → 2 CO2 + 2 H2O + Protoporphyrinogen IX | cytosol | 1.3.3.3 | WP_026090277.1 | -
Protoporphyrinogen oxidase (aerobic) | 1.5 O2 + Protoporphyrinogen IX → 3 H2O + Protoporphyrin | cytosol | 1.3.3.4 | WP_017549220.1 or WP_017549619.1 | -
Ferrochelatase | Fe2+ + Protoporphyrin → 2 H+ + Protoheme | cytosol | 4.99.1.1 | WP_017549221.1 | -
5-amino-6-(5-phosphoribosylamino)uracil reductase | 5-Amino-6-(5'-phosphoribosylamino)uracil + H+ + NADPH → 5-Amino-6-(5'-phosphoribitylamino)uracil + NADP+ | cytosol | 1.1.1.193 | WP_017547857.1 or (WP_017547858.1 and WP_017547860.1) | -
Pyrimidine phosphatase | 5-Amino-6-(5'-phosphoribitylamino)uracil + H2O → 4-(1-D-Ribitylamino)-5-aminouracil + Phosphate | cytosol | 3.1.3.- | WP_017547858.1 and WP_017547860.1 | -
Riboflavin synthase | 4-(1-D-Ribitylamino)-5-aminouracil + 3,4-dihydroxy-2-butanone 4-phosphate → 6,7-Dimethyl-8-(1-D-ribityl)lumazine + 2 H2O + Phosphate | cytosol | 2.5.1.78 | WP_017547858.1 or (WP_017547858.1 and WP_017547860.1) | -
Riboflavin synthase | 2 6,7-Dimethyl-8-(1-D-ribityl)lumazine → 4-(1-D-Ribitylamino)-5-aminouracil + Riboflavin | cytosol | 2.5.1.9 | WP_017547858.1 or WP_017547860.1 or (WP_017547858.1 and WP_017547860.1) | -
Riboflavin kinase | ATP + Riboflavin → ADP + FMN + H+ | cytosol | 2.7.1.26 | WP_017548551.1 or WP_017549735.1 | -
FMN adenylyltransferase | ATP + FMN + H+ → FAD + Diphosphate | cytosol | 2.7.7.2 | WP_017548551.1 or WP_017549735.1 | -
FMN reductase | FMN + H+ + NADH → Reduced FMN + NAD+ | cytosol | 1.5.1.42 | WP_017547580.1 or WP_017549640.1 or WP_017550061.1 | -
FMN reductase | FMN + H+ + NADPH → Reduced FMN + NADP+ | cytosol | 1.5.1.39 | WP_017547580.1 or WP_017550061.1 | -
Aspartate 1-decarboxylase | L-Aspartate + H+ → Beta-Alanine + CO2 | cytosol | 4.1.1.15 | WP_017548592.1 | -
Pantothenate synthase | Beta-Alanine + ATP + (R)-Pantoate → AMP + H+ + (R)-Pantothenate + Diphosphate | cytosol | 6.3.2.1 | WP_017548591.1 | -
Pantothenate kinase | ATP + (R)-Pantothenate → D-4'-Phosphopantothenate + ADP + H+ | cytosol | 2.7.1.33 | WP_017548775.1 or WP_017549631.1 | -
Phosphopantothenate-cysteine ligase | D-4'-Phosphopantothenate + CTP + L-Cysteine → N-((R)-4-Phosphopantothenoyl)-L-cysteine + CMP + H+ + Diphosphate | cytosol | 6.3.2.5 | WP_017548486.1 | -
Phosphopantothenoylcysteine decarboxylase | N-((R)-4-Phosphopantothenoyl)-L-cysteine + H+ → CO2 + Pantetheine 4'-phosphate | cytosol | 4.1.1.36 | WP_017548486.1 | -
Pantetheine-phosphate adenylyltransferase | ATP + H+ + Pantetheine 4'-phosphate → Dephospho-CoA + Diphosphate | cytosol | 2.7.7.3 | WP_017548443.1 | -
Dephospho-CoA kinase | ATP + Dephospho-CoA → ADP + CoA + H+ | cytosol | 2.7.1.24 | WP_017549078.1 | -
L-aspartate oxidase | L-Aspartate + O2 → H+ + Hydrogen peroxide + Iminoaspartate | cytosol | 1.4.3.16 | WP_017547558.1 | -
Quinolinate synthase | Dihydroxyacetone phosphate + Iminoaspartate → 2 H2O + Phosphate + Quinolinate | cytosol | 2.5.1.72 | WP_017547560.1 | -
Nicotinate-nucleotide diphosphorylase (carboxylating) | 2 H+ + 5-Phospho-alpha-D-ribose 1-diphosphate + Quinolinate → CO2 + Nicotinate D-ribonucleotide + Diphosphate | cytosol | 2.4.2.19 | WP_040608659.1 | -
Biotin synthase | Dethiobiotin + 2 Sulfur ⇌ Biotin + Hydrogen sulfide | cytosol | 2.8.1.6 | - | -
Cyclic pyranopterin monophosphate synthase | GTP + H2O → Cyclic pyranopterin monophosphate + Diphosphate | cytosol | 4.1.99.18 | WP_017547831.1 and WP_017547837.1 | -
Molybdopterin synthase | Cyclic pyranopterin monophosphate + Cu2+ + 2 MoaD Protein with thiocarboxylate → 5 H+ + 2 MoaD Protein with carboxylate + Molybdopterin | cytosol | - | - | -
Molybdopterin synthase sulfurylase | ATP + H+ + MoaD Protein with carboxylate → MoaD Protein with bound AMP + Diphosphate | cytosol | - | WP_083854841.1 | -
MoaD sulfuration (nadh, assumed) | IscS with bound sulfur + MoaD Protein with bound AMP + NADH → AMP + IscS sulfur acceptor protein + MoaD Protein with thiocarboxylate + NAD+ | cytosol | - | - | -
ISC Cysteine desulfuration | L-Cysteine + IscS sulfur acceptor protein → L-Alanine + IscS with bound sulfur | cytosol | - | WP_017549110.1 or WP_026090274.1 | -
Alanine transaminase | L-Alanine + Pyridoxal 5'-phosphate → Pyridoxamine 5'-phosphate + Pyruvate | cytosol | - | - | -
Hypothetical enyme | H2O + Pyridoxamine 5'-phosphate → Phosphate + Pyridoxamine | cytosol | 3.1.3.74 | WP_017547968.1 | -
Pyridoxamine kinase | ATP + Pyridoxamine → ADP + H+ + Pyridoxamine 5'-phosphate | cytosol | 2.7.1.35 | - | -
Pyridoxamine 5'-phosphate oxidase | H2O + O2 + Pyridoxamine 5'-phosphate → Hydrogen peroxide + Ammonium + Pyridoxal 5'-phosphate | cytosol | 1.4.3.5 | WP_017547528.1 | -
Pyridoxal 5-phosphate phosphatase | H2O + Pyridoxal 5'-phosphate → Phosphate + Pyridoxal | cytosol | 3.1.3.74 | WP_017547702.1 or WP_017547968.1 or WP_017548012.1 or WP_017549958.1 or WP_083854855.1 | -
Pyridoxal kinase | ATP + Pyridoxal → ADP + H+ + Pyridoxal 5'-phosphate | cytosol | 2.7.1.35 | - | -
ISC [2Fe-2S] regeneration | [2Fe-1S] desulfurated iron-sulfur cluster + IscS with bound sulfur + IscU scaffold protein → 4 H+ + IscS sulfur acceptor protein + IscU with bound [2Fe-2S] cluster | cytosol | - | (WP_017547944.1 and WP_026090274.1) or (WP_017547972.1 and WP_017549110.1) | -
ISC [2Fe-2S] Synthesis II | FADH2 + 2 Fe2+ + 2 IscS with bound sulfur + IscU with bound [2Fe-2S] cluster → FAD + 6 H+ + 2 IscS sulfur acceptor protein + IscU with two bound [2Fe-2S] clusters | cytosol | - | WP_017547972.1 and WP_017549110.1 | -
ISC [4Fe-4S] Reduction | FADH2 + 2 H+ + IscU with two bound [2Fe-2S] clusters → FAD + IscU with bound [4Fe-4S] cluster | cytosol | - | WP_017547944.1 or (WP_017547972.1 and WP_017549110.1) | -
ISC [4Fe-4S] Transfer | 4 H+ + IscU with bound [4Fe-4S] cluster → [4Fe-4S] iron-sulfur cluster + IscU scaffold protein | cytosol | - | WP_017547972.1 and WP_017549110.1 | -
Iron-sulfur cluster damage (peroxide, spontaneous) | 2 [4Fe-4S] iron-sulfur cluster + 2 H+ + Hydrogen peroxide → 2 [3Fe-4S] damaged iron-sulfur cluster + 2 Fe3+ + 2 H2O | cytosol | - | none (spontaneous) | -
Iron-sulfur cluster repair | [3Fe-4S] damaged iron-sulfur cluster + Fe2+ → [4Fe-4S] iron-sulfur cluster | cytosol | - | WP_017547826.1 | -
Lipoate synthase | [4Fe-4S] iron-sulfur cluster + 2 S-Adenosyl-L-methionine + H+ + NAD+ + Octanoate (protein bound) → [2Fe-2S] iron-sulfur cluster + 2 5'-Deoxyadenosine + 2 Fe2+ + Lipoate (protein bound) + 2 L-Methionine + NADH | cytosol | - | WP_017547964.1 | -
Biotin synthase | [2Fe-2S] iron-sulfur cluster + S-Adenosyl-L-methionine + Dethiobiotin → [2Fe-1S] desulfurated iron-sulfur cluster + Biotin + 5'-Deoxyadenosine + H+ + L-Methionine | cytosol | - | - | -
5'-deoxyadenosine nuclosidase | 5'-Deoxyadenosine + H2O → 5'-deoxyribose + Adenine | cytosol | - | - | -
Molybdopterin adenylyltransferase | ATP + H+ + Molybdopterin → Adenylated molybdopterin + Diphosphate | cytosol | 2.7.7.75 | WP_040608642.1 | -
Bis-molybdenum cofactor synthase | Molybdenum cofactor + Adenylated molybdopterin → AMP + Bis-molybdenum cofactor + Cu2+ | cytosol | - | WP_017547832.1 | -
Bis-molybdopterin guanine dinucleotide synthase (single GDP) | Bis-molybdenum cofactor + GTP + H+ → Bis-molybdopterin mono-guanine dinucleotide + Diphosphate | cytosol | - | WP_017547833.1 or WP_017547836.1 or (WP_017547833.1 and WP_017547836.1) | -
Bis-molybdopterin guanine dinucleotide synthase | Bis-molybdopterin mono-guanine dinucleotide + GTP + H+ → Bis-molybdopterin guanine dinucleotide + Diphosphate | cytosol | - | WP_017547833.1 or WP_017547836.1 or (WP_017547833.1 and WP_017547836.1) | -
Molybdenum cofactor synthase | 2 H+ + Molybdate + Adenylated molybdopterin → AMP + Cu2+ + H2O + Molybdenum cofactor | cytosol | - | WP_017547832.1 | -
3,4-Dihydroxy-2-butanone-4-phosphate synthase | D-Ribulose 5-phosphate → 3,4-dihydroxy-2-butanone 4-phosphate + Formate + H+ | cytosol | 4.1.99.12 | WP_017547859.1 | -
Glutathione oxidoreductase | Oxidized glutathione + H+ + NADPH ⇌ 2 Reduced glutathione + NADP+ | cytosol | 1.8.1.7 | WP_017548280.1 | -
GTP cyclohydrolase I | GTP + H2O → 2-Amino-4-hydroxy-6-(erythro-1,2,3-trihydroxypropyl)dihydropteridine triphosphate + Formate + H+ | cytosol | 3.5.4.16 | WP_017547796.1 or WP_017549954.1 | -
Dihydroneopterin triphosphate pyrophosphatase | 2-Amino-4-hydroxy-6-(erythro-1,2,3-trihydroxypropyl)dihydropteridine triphosphate + H2O → Dihydroneopterin monophosphate + H+ + Diphosphate | cytosol | 3.6.1.67 | WP_017547852.1 or WP_017549379.1 or WP_017549508.1 or WP_017549684.1 | -
Dihydroneopterin monophosphate dephosphorylase | Dihydroneopterin monophosphate + H2O → Dihydroneopterin + Phosphate | cytosol | 3.6.1.- | WP_017547852.1 or WP_017549433.1 or WP_017549508.1 or WP_017549684.1 | -
Dihydroneopterin aldolase reversible | Dihydroneopterin ⇌ 6-hydroxymethyl dihydropterin + Glycolaldehyde | cytosol | 4.1.2.25 | WP_017550037.1 | -
6-hydroxymethyl-dihydropterin pyrophosphokinase | 6-hydroxymethyl dihydropterin + ATP → 6-hydroxymethyl-dihydropterin pyrophosphate + AMP + H+ | cytosol | 2.7.6.3 | WP_017550036.1 | -
GTP diphosphokinase | ATP + GTP → AMP + Guanosine 3'-diphosphate 5'-triphosphate + H+ | cytosol | 2.7.6.5 | WP_017548043.1 or WP_017548728.1 | -
Guanosine 3'-diphosphate 5'-triphosphate 3'-diphosphatase | Guanosine 3'-diphosphate 5'-triphosphate + H2O → GTP + Diphosphate | cytosol | 3.1.7.2 | - | -
Hydroxyethylthiazole kinase | 4-Methyl-5-(2-hydroxyethyl)-thiazole + ATP → 4-Methyl-5-(2-phosphoethyl)-thiazole + ADP + H+ | cytosol | 2.7.1.50 | WP_017549593.1 | -
Thiamine-phosphate diphosphorylase | 2-Methyl-4-amino-5-hydroxymethylpyrimidine diphosphate + 4-Methyl-5-(2-phosphoethyl)-thiazole + H+ → Diphosphate + Thiamin monophosphate | cytosol | 2.5.1.3 | WP_017548602.1 or WP_017549592.1 | -
Thiamine-phosphate kinase | ATP + Thiamin monophosphate → ADP + Thiamine diphosphate | cytosol | 2.7.4.16 | - | -
2-oxoglutarate decarboxylase | 2-Oxoglutarate + H+ + Thiamine diphosphate → CO2 + Succinate semialdehyde-thiamin diphosphate anion | cytosol | 4.1.1.71 | - | -
2-succinyl-6-hydroxy-2,4-cyclohexadiene 1-carboxylate synthase | Isochorismate + Succinate semialdehyde-thiamin diphosphate anion → 2-Succinyl-6-hydroxy-2,4-cyclohexadiene-1-carboxylate + Pyruvate + Thiamine diphosphate | cytosol | - | WP_017549203.1 | -
O-succinylbenzoate-CoA synthase | 2-Succinyl-6-hydroxy-2,4-cyclohexadiene-1-carboxylate → H2O + O-Succinylbenzoate | cytosol | 4.2.1.113 | WP_017549679.1 | -
O-succinylbenzoate-CoA ligase | ATP + CoA + O-Succinylbenzoate → AMP + Diphosphate + O-Succinylbenzoyl-CoA | cytosol | 6.2.1.26 | WP_017549200.1 | -
Naphthoate synthase | O-Succinylbenzoyl-CoA → CoA + 1,4-Dihydroxy-2-naphthoate | cytosol | 4.1.3.36 | - | -
Hydroxymethylpyrimidine kinase (ATP) | 4-Amino-5-hydroxymethyl-2-methylpyrimidine + ATP → 4-Amino-2-methyl-5-phosphomethylpyrimidine + ADP + H+ | cytosol | 2.7.1.49 | - | -
Phosphomethylpyrimidine kinase | 4-Amino-2-methyl-5-phosphomethylpyrimidine + ATP → 2-Methyl-4-amino-5-hydroxymethylpyrimidine diphosphate + ADP | cytosol | 2.7.4.7 | WP_017549594.1 or WP_017549951.1 | -
2-Methyl-4-amino-5-hydroxymethylpyrimidine diphosphatase | 2-Methyl-4-amino-5-hydroxymethylpyrimidine diphosphate + H2O → 4-Amino-2-methyl-5-phosphomethylpyrimidine + H+ + Phosphate | cytosol | - | WP_017547702.1 or WP_083854855.1 | -
Isochorismate synthase | Chorismate ⇌ Isochorismate | cytosol | 5.4.4.2 | WP_017549204.1 | -
3-methyl-2-oxobutanoate hydroxymethyltransferase | 3-Methyl-2-oxobutanoate + H2O + 5,10-Methylenetetrahydrofolate → 2-Dehydropantoate + 5,6,7,8-Tetrahydrofolate | cytosol | 2.1.2.11 | WP_017548590.1 | -
2-dehydropantoate 2-reductase | 2-Dehydropantoate + H+ + NADPH → NADP+ + (R)-Pantoate | cytosol | 1.1.1.169 | WP_017548589.1 | -
NAD diphosphatase | H2O + NAD+ → AMP + 2 H+ + NMN | cytosol | 3.6.1.9 | WP_017549344.1 | -
Nicotinamide-nucleotide adenylyltransferase | ATP + H+ + NMN → NAD+ + Diphosphate | cytosol | 2.7.7.18 | WP_017547622.1 or WP_017548783.1 | -
NAD kinase | ATP + NAD+ → ADP + H+ + NADP+ | cytosol | 2.7.1.23 | WP_017549107.1 or WP_026090207.1 | -
NAD synthase (nh3) | ATP + Deamino-NAD+ + Ammonium → AMP + H+ + NAD+ + Diphosphate | cytosol | 6.3.1.5 | WP_017549351.1 | -
Nicotinamidase | H2O + Nicotinamide → Nicotinate + Ammonium | cytosol | 3.5.1.19 | WP_017547396.1 or WP_017549354.1 | -
Octanoate non-lipoylated apo domain ligase | ATP + H+ + Octanoate (n-C8:0) → AMP + Octanoate (protein bound) + Diphosphate | cytosol | - | WP_017549219.1 | -
Ribosylnicotinamide kinase | ATP + N Ribosylnicotinamide C11H15N2O5 → ADP + H+ + NMN | cytosol | 2.7.1.22 | WP_017547622.1 | -
4-Hydroxy-L-threonine kinase | 4-Hydroxy-L-threonine + ATP → ADP + H+ + O-Phospho-4-hydroxy-L-threonine | cytosol | 2.7.1 | - | -
4-Hydroxy-L-threonine synthase | H2O + O-Phospho-4-hydroxy-L-threonine → 4-Hydroxy-L-threonine + Phosphate | cytosol | 4.2.3.1 | WP_017547951.1 | -

Genes: WP_017547702.1, WP_083854855.1, WP_017547951.1, WP_017549581.1, WP_017547847.1, WP_017548773.1, WP_017549476.1, WP_017549904.1, WP_017547857.1, WP_017547858.1, WP_017547860.1, WP_017548592.1, WP_017547558.1, WP_017547832.1, WP_017547833.1, WP_017547836.1, WP_017550056.1, WP_017547831.1, WP_017547837.1, WP_026090277.1, WP_017547859.1, WP_017548972.1, WP_017549331.1, WP_017549478.1, WP_017549030.1, WP_017549205.1, WP_017550037.1, WP_017550038.1, WP_017548886.1, WP_017548837.1, WP_017548928.1, WP_017547852.1, WP_017549433.1, WP_017549508.1, WP_017549684.1, WP_017549379.1, WP_017549078.1, WP_017548589.1, WP_017548540.1, WP_017548887.1, WP_017549221.1, WP_017547826.1, WP_017548551.1, WP_017549735.1, WP_017547580.1, WP_017549640.1, WP_017550061.1, WP_017549034.1, WP_017549268.1, WP_017549039.1, WP_017549985.1, WP_017548280.1, WP_017547796.1, WP_017549954.1, WP_017548043.1, WP_017548728.1, WP_017548430.1, WP_017549593.1, WP_017549037.1, WP_017550036.1, WP_017547968.1, WP_017547944.1, WP_026090274.1, WP_017547972.1, WP_017549110.1, WP_017549204.1, WP_017547964.1, WP_017548843.1, WP_017549986.1, WP_017549987.1, WP_017548590.1, WP_040608642.1, WP_083854841.1, WP_017549344.1, WP_017549107.1, WP_026090207.1, WP_017549351.1, WP_017547622.1, WP_017548783.1, WP_017547396.1, WP_017549354.1, WP_040608659.1, WP_017549219.1, WP_017548591.1, WP_017549594.1, WP_017549951.1, WP_017548775.1, WP_017549631.1, WP_017549035.1, WP_017548486.1, WP_017549220.1, WP_017549619.1, WP_017548443.1, WP_017547528.1, WP_017548012.1, WP_017549958.1, WP_017547560.1, WP_017549203.1, WP_017549200.1, WP_017549679.1, WP_017548602.1, WP_017549592.1, WP_017549036.1, WP_017549222.1

Subsystem: Cofactor and Prosthetic Group Biosynthesis